Cationic antimicrobial peptide (CAMP) resistance - Desulforapulum autotrophicum
KEGG pathway dat01503
Organism: Desulforapulum autotrophicum (Prokaryotes > Bacteria > Thermodesulfobacteriota > Desulforapulum)
Genes are placed on KEGG's reference pathway by orthology. The organism may not use every step.
Class: Human Diseases > Drug resistance: antimicrobial

Cationic antimicrobial peptides (CAMPs) play an important role in host defense against microbial infection and are key components of the innate immune response. These are found among all classes of life ranging from prokaryotes to humans. In addition to the natural peptides, thousands of synthetic variants have been produced. CAMPs weaken the integrity of the bacterial inner and outer membranes and subsequently kill bacterial cells. On the other hand, bacteria have developed a number of mechanisms against CAMPs. These resistance mechanisms include decreased affinity to CAMPs by substitution of anionic cell surface constituents with cationic molecules; biosynthesis and crosslinking of cell envelope components; external trapping mechanisms that bind or neutralize the CAMPs by direct secretion of proteins, or the release of CAMPs binding molecules from the host cell surface; membrane efflux pumps; and production of peptidases.

[Interactions and regulation (reference wiring, genes placed by orthology)]
Key: -> activation, -| inhibition, => induced expression, =| repressed expression, --- binding, -+- dissociation, ..> indirect effect, -/- lost interaction, ... state change.
arcA group (arcA, HRM2_15810 [acrA], HRM2_43100 [acrA], HRM2_47450 [acrA], HRM2_48380 [acrA]) --- acrB group (acrB, nolG, HRM2_15820 [acrB], HRM2_43090 [acrB], HRM2_47440 [acrB])
the complex of arcA group + acrB group --- mdtQ group (mdtQ, mdtP1, tolC, HRM2_05800 [tolC], HRM2_15780 [tolC], HRM2_47430 [tolC])
lpxA -> KDO2-lipid A

[Genes]
HRM2_45360: Signal transduction histidine kinase [K07640; EC 2.7.13.3]
amiC (HRM2_23930): AmiC [K01448; EC 3.5.1.28]
degP (HRM2_18690): DegP [K04771; EC 3.4.21.107]
HRM2_15810: RND efflux transporter (HlyD family secretion protein) [K03585]
arcA (HRM2_40180): ArcA [K03585]
HRM2_43100: putative membrane efflux protein [K03585]
HRM2_47450: secretion protein, HlyD family [K03585]
HRM2_48380: putative membrane-fusion protein [K03585]
HRM2_15820: RND efflux pump (AcrB/AcrD/AcrF family protein) [K18138]
acrB (HRM2_40170): AcrB [K18138]
HRM2_43090: acriflavin resistance family protein (AcrB/AcrD/AcrF family protein) [K18138]
HRM2_47440: Cation or drug efflux system protein [K18138]
nolG (HRM2_48370): NolG [K18138]
HRM2_05800: outer membrane efflux protein [K12340]
HRM2_15780: conserved hypothetical protein [K12340]
mdtQ (HRM2_34040): MdtQ [K12340]
mdtP1 (HRM2_40110): MdtP1 [K12340]
HRM2_47430: putative outer membrane protein [K12340]
tolC (HRM2_48360): TolC [K12340]
lpxA (HRM2_22440): LpxA [K00677; EC 2.3.1.129]
HRM2_12970: putative lysylphosphatidylglycerol synthetase (LPG synthetase) (Multiple peptide resistance factor) [K14205; EC 2.3.2.3]
